# Tyrosine metabolism - Thermococcus thioreducens
KEGG pathway ttd00350
Organism: Thermococcus thioreducens (Prokaryotes > Archaea > Methanobacteriota > Thermococcus)
Projected from a reference pathway through KEGG orthologs, so not all of it need apply to this organism.
Class: Metabolism > Amino acid metabolism

## Reactions
  L-Tyrosine <=> 3-(4-Hydroxyphenyl)pyruvate. L-Tyrosine + 2-Oxoglutarate <=> 3-(4-Hydroxyphenyl)pyruvate + L-Glutamate (R00734, EC 2.6.1.1, 2.6.1.9). Catalysed by aspartate aminotransferase: A3L14_09295; histidinol-phosphate aminotransferase: A3L14_06035, A3L14_07455.
  L-Tyrosine => Tyramine. L-Tyrosine <=> Tyramine + CO2 (R00736, EC 4.1.1.25). Catalysed by tyrosine decarboxylase / aspartate 1-decarboxylase: A3L14_00490.

## Compounds on the reference map, across all species
Pyruvate; Succinate; L-Tyrosine; Fumarate; Phenol; Acetoacetate; Succinate semialdehyde; 3,4-Dihydroxy-L-phenylalanine; Tyramine; Hydroquinone; Homogentisate; L-Noradrenaline; 2,5-Dihydroxybenzoate; 4-Hydroxyphenylacetate; L-Adrenaline; 4-Coumarate; Dopaquinone; 4-Maleylacetoacetate; 3,5-Diiodo-L-tyrosine; 4-Fumarylacetoacetate; 3,4-Dihydroxyphenylacetate; 3-(4-Hydroxyphenyl)pyruvate; Maleic acid; L-Dopachrome; Thyroxine; Rosmarinate; Maleylpyruvate; N-Methyltyramine; Triiodothyronine; 3-Fumarylpyruvate; 3-Iodo-L-tyrosine; 2-Oxohept-3-enedioate; 4-Chlorophenylacetate; Dopamine; 4-Hydroxyphenylacetaldehyde; (R)-3-(4-Hydroxyphenyl)lactate; 3,4-Dihydroxyphenylacetaldehyde; 3-(3,4-Dihydroxyphenyl)pyruvate; 5-Carboxy-2-oxohept-3-enedioate; 5,6-Dihydroxyindole-2-carboxylate; 5-Carboxymethyl-2-hydroxymuconate; 3-Amino-3-(4-hydroxyphenyl)propanoate; 2-Hydroxy-5-carboxymethylmuconate semialdehyde; 4-(L-Alanin-3-yl)-2-hydroxy-cis,cis-muconate 6-semialdehyde; 5-(L-Alanin-3-yl)-2-hydroxy-cis,cis-muconate 6-semialdehyde; 4-Hydroxyphenylacetyl-CoA; 2-Hydroxy-3-(4-hydroxyphenyl)propenoate; 3,4-Dihydroxyphenylethyleneglycol; 3,4-Dihydroxymandelaldehyde; 5,6-Dihydroxyindole; Indole-5,6-quinone; 3,4-Dihydroxymandelate; 3-Methoxy-4-hydroxyphenylacetaldehyde; Homovanillate; 3-Methoxy-4-hydroxyphenylglycolaldehyde; 3-Methoxy-4-hydroxymandelate; Gentisate aldehyde; 3-Methoxytyramine; L-Metanephrine; L-Normetanephrine; 3-Hydroxyphenylacetate; 3-Methoxy-4-hydroxyphenylethyleneglycol; 4-Hydroxyphenylacetylglutamic acid; p-Hydroxyphenylacetylglycine; 2-Hydroxyhepta-2,4-dienedioate; 2-Carboxy-2,3-dihydro-5,6-dihydroxyindole; 4-Hydroxyphenylethanol; Salidroside; Stizolobate; Stizolobinate; Hordenine; 2,4-Dihydroxyhept-2-enedioate; 3,4-Dihydroxyphenylpropanoate; Cysteinyldopa; Phaeomelanin; Eumelanin; 5,6-Indolequinone-2-carboxylic acid; (R)-3-(3,4-Dihydroxyphenyl)lactate

## Related pathways
  Citrate cycle (TCA cycle); Phenylalanine metabolism; Phenylalanine, tyrosine and tryptophan biosynthesis; Pyruvate metabolism; Butanoate metabolism
